A KEGG organism pathway
Organism: Aeromonas salmonicida subsp. salmonicida A449 (Prokaryotes > Bacteria > other Gammaproteobacteria > Aeromonas)
Projected from a reference pathway through KEGG orthologs, so not all of it need apply to this organism.

## Reactions
  L-Methionine => S-Adenosyl-L-methionine. Orthophosphate + Diphosphate + S-Adenosyl-L-methionine <=> ATP + L-Methionine + H2O (R00177, EC 2.5.1.6). Catalysed by S-adenosylmethionine synthetase: metK (ASA_1201).
  cis-beta-D-Glucosyl-2-hydroxycinnamate => cis-2-Hydroxycinnamate. cis-beta-D-Glucosyl-2-hydroxycinnamate + H2O <=> cis-2-Hydroxycinnamate + D-Glucose (R04998, EC 3.2.1.21). Catalysed by beta-glucosidase: ASA_2542.
  3-Dehydroshikimate => 3,5-Dehydroshikimate. 3-Dehydroshikimate + NADP+ <=> 3,5-Dehydroshikimate + NADPH + H+ (R12885, EC 1.1.1.25). Catalysed by shikimate dehydrogenase: aroE (ASA_4132).

The pathway described above: Biosynthesis of various plant secondary metabolites - Aeromonas salmonicida subsp. salmonicida A449
KEGG pathway asa00999
Class: Metabolism > Biosynthesis of other secondary metabolites
